L-arabinan degradation in Streptomyces coelicoflavus

Class: Glycan metabolism. Proteins placed by automatic annotation (unreviewed entries).

Other members. Genes: G3I46_39450 (A0A6N9V1V5)
